# Fluorobenzoate degradation - Chenggangzhangella methanolivorans
KEGG pathway cmet00364
Organism: Chenggangzhangella methanolivorans (Prokaryotes > Bacteria > Alphaproteobacteria > Chenggangzhangella)
Derived from the reference map by orthology, which does not show that the pathway is active here.
Only part of this genome's gene assignments is listed here.
Class: Metabolism > Xenobiotics biodegradation and metabolism

[Reactions]
- 5-Fluoromuconolactone => 2-Maleylacetate. 5-Fluoromuconolactone + H2O <=> 2-Maleylacetate + Hydrofluoric acid (R08120, EC 3.1.1.45). Catalysed by carboxymethylenebutenolidase: K6K41_20655.
- 4-Fluoromuconolactone => 2-Maleylacetate. 4-Fluoromuconolactone + H2O <=> 2-Maleylacetate + Hydrofluoric acid (R08121, EC 3.1.1.45). Catalysed by carboxymethylenebutenolidase: K6K41_20655.
